Sulfur metabolism in Novosphingobium aricivorans DSM 12444
Subsystem of AGORA2 Novosphingobium aricivorans DSM 12444, a genome-scale metabolic model of Novosphingobium aricivorans DSM 12444, version 2.01. It holds 6 reactions and 9 genes.
Reactions are grouped by the subsystem they have in other AGORA2 strains.

reaction | equation | compartment | EC | gene rule | PMID
SADT2: Sulfate adenyltransferase | ATP + GTP + H2O + sulfate -> 5-adenylyl sulfate(2-) + GDP + phosphate + Diphosphate | cytoplasm | 2.7.7.4 | SARO_RS16510 and SARO_RS16505 | -
SULR: sulfite reductase (NADPH2) | 3 H2O + Hydrogen sulfide + 3 NADP+ <-> 5 H+ + 3 NADPH + Sulfite | cytoplasm | 1.8.2.2 | unknown gene and SARO_RS12895 | -
TAUDO: Taurine dioxygenase | 2-Oxoglutarate + O2 + Taurine -> Aminoacetaldehyde + CO2 + H+ + Sulfite + Succinate | cytoplasm | 1.14.11.17 | SARO_RS07745 | -
TFMO2: FMN-dependent monooxygenase taurine | Reduced FMN + O2 + Taurine -> Aminoacetaldehyde + FMN + H2O + H+ + Sulfite | cytoplasm | - | SARO_RS12295 | -
PAAMOR: AMP,sulfite:thioredoxin-disulfide oxidoreductase(adenosine-5-phosphosulfate-forming) | H2O + Phosphoadenosine phosphosulfate + Reduced thioredoxin -> AMP + 2 H+ + phosphate + Sulfite + Oxidized thioredoxin | cytoplasm | 1.8.4.10 | SARO_RS12905 and SARO_RS12905 | -
TRDRr: Thioredoxin reductase (EC 1.8.1.9) | H+ + NADPH + Oxidized thioredoxin <-> NADP+ + Reduced thioredoxin | cytoplasm | 1.8.1.9 | SARO_RS08085 or SARO_RS11790 or SARO_RS01510 | -